AGORA2 Selenomonas sputigena ATCC 35185: genome-scale metabolic model of Selenomonas sputigena ATCC 35185 (version 2.01)
AGORA2 reconstructs the metabolism of human-associated microbes: drafts from KBase/ModelSEED refined with the DEMETER pipeline (Heinken et al. 2023, PMID 36658342).

The model has 1132 reactions, 1041 metabolites and 494 genes. Metabolites by compartment: cytosol 795, extracellular space 123, periplasm 123.

Subsystems (reactions, genes):
- Transport, periplasmatic: 253, 0
- Exchange/demand reaction: 131, 108
- Glycerophospholipid metabolism: 94, 11
- Fatty acid synthesis: 88, 3
- Nucleotide interconversion: 43, 19
- Lipopolysaccharide biosynthesis: 30, 16
- Cell wall biosynthesis: 28, 16
- Vitamin B12 metabolism: 25, 17
- Glycolysis/gluconeogenesis: 23, 19
- Valine, leucine, and isoleucine metabolism: 20, 12
- Folate metabolism: 18, 12
- Peptide metabolism: 18, 3
- Methionine and cysteine metabolism: 16, 12
- Citric acid cycle: 15, 12
- Reactions with no subsystem: 15, 5
- Terpenoid backbone biosynthesis: 14, 9
- Ubiquinone and other terpenoid-quinone biosynthesis: 13, 0
- Pyrimidine synthesis: 13, 15
- Arginine and proline metabolism: 12, 14
- Aminosugar metabolism: 12, 13
- Vitamin B2 metabolism: 12, 9
- Glycine, serine, alanine, and threonine metabolism: 12, 16
- Phenylalanine metabolism: 12, 15
- Purine synthesis: 11, 10
- Pyrimidine catabolism: 11, 6
- NAD metabolism: 11, 8
- Pyruvate metabolism: 10, 10
- Starch and sucrose metabolism: 10, 8
- Histidine metabolism: 10, 12
- Pentose phosphate pathway: 10, 10
- CoA synthesis: 9, 7
- Purine catabolism: 8, 4
- Tryptophan metabolism: 8, 7
- Fructose and mannose metabolism: 8, 8
- Vitamin B6 metabolism: 7, 5
- Urea cycle: 7, 5
- Thiamine metabolism: 7, 7
- Alanine and aspartate metabolism: 7, 8
- Galactose metabolism: 7, 9
- Propanoate metabolism: 6, 4
- Glutamate metabolism: 6, 7
- Glyoxylate and dicarboxylate metabolism: 6, 6
- Lysine metabolism: 5, 5
- Biotin metabolism: 5, 6
- Heme synthesis: 5, 6
- Nucleotide salvage pathway: 4, 4
- Drug metabolism: 4, 2
- Cholesterol metabolism: 4, 4
- Plant polysaccharide degradation: 4, 3
- Fatty acid oxidation: 3, 3
- Tyrosine metabolism: 3, 5
- Glutathione metabolism: 2, 3
- Nucleotide sugar metabolism: 2, 3
- tRNA Charging: 2, 2
- Unassigned: 2, 3
- Pentose and glucuronate interconversions: 1, 1
- Phosphonate and phosphinate metabolism: 1, 1
- Beta-alanine metabolism: 1, 1
- Heparan sulfate degradation: 1, 1
- Tetrahydrobiopterin metabolism: 1, 2
- Miscellaneous: 1, 1
- Nitrogen metabolism: 1, 1
- Oxidative phosphorylation: 1, 1
- ROS detoxification: 1, 1
- Others: 1, 1
- Sulfur metabolism: 1, 2